TRNA-queuosine biosynthesis in Bacteroides oleiciplenus YIT 12058

Class: tRNA modification. Proteins placed by automatic annotation (unreviewed entries).

Member: preQ1 synthase (EC 1.7.1.13). Genes: queF (HMPREF9447_03444, K9DVW9)
  7-aminomethyl-7-carbaguanine + 2 NADP(+) = 7-cyano-7-carbaguanine + 2 NADPH + 3 H(+) [RHEA:13409]
Member: tRNA-guanosine(34) preQ1 transglycosylase (EC 2.4.2.29). Genes: tgt (HMPREF9447_00254, K9ENR0)
  7-aminomethyl-7-carbaguanine + guanosine(34) in tRNA = 7-aminomethyl-7-carbaguanosine(34) in tRNA + guanine [RHEA:24104]
Member: S-adenosylmethionine:tRNA ribosyltransferase-isomerase (EC 2.4.99.17). Genes: queA (HMPREF9447_02512, K9E1U6)
  7-aminomethyl-7-carbaguanosine(34) in tRNA + S-adenosyl-L-methionine = epoxyqueuosine(34) in tRNA + adenine + L-methionine + 2 H(+) [RHEA:32155]
Member: epoxyqueuosine reductase (EC 1.17.99.6). Genes: queH (HMPREF9447_02244, K9E4Z0)
  epoxyqueuosine(34) in tRNA + AH2 = queuosine(34) in tRNA + A + H2O [RHEA:32159]
